# Amino acid metabolism > biosynthesis > serine family > cysteine > O-acetylserine sulfydrylase (OASS)

Organism: Glycine max
Source: MapMan bin assignment (PLAZA 5.0)

Genes assigned to this bin (6):
LOC100794958, LOC100815330, LOC547631, OAS-TL1, OAS-TL2, OAS-TL4

Identifier: 4.1.4.2.2
Parent bin: Amino acid metabolism > biosynthesis > serine family > cysteine
